Regulon: Sopen11g026170 targets
Species: Solanum pennellii
Database: PlantRegMap
Method: promoter scan with the factor's binding motif, no further support

Genes with the motif in their promoter (537):
Sopen00g002710, Sopen00g002720, Sopen00g003430, Sopen00g004050, Sopen00g004260, Sopen00g005740, Sopen00g006280, Sopen00g006960, Sopen00g007540, Sopen00g008330, Sopen00g011630, Sopen00g013120, Sopen00g013330, Sopen01g001600, Sopen01g002330, Sopen01g002900, Sopen01g005600, Sopen01g006210, Sopen01g007160, Sopen01g007260, Sopen01g007900, Sopen01g008370, Sopen01g008910, Sopen01g010780, Sopen01g010940,
Sopen01g011200, Sopen01g013190, Sopen01g014290, Sopen01g014460, Sopen01g014630, Sopen01g014860, Sopen01g016020, Sopen01g016240, Sopen01g017830, Sopen01g017890, Sopen01g018060, Sopen01g018640, Sopen01g018930, Sopen01g021380, Sopen01g021620, Sopen01g021660, Sopen01g021720, Sopen01g022200, Sopen01g023240, Sopen01g024010, Sopen01g024690, Sopen01g024900, Sopen01g025690, Sopen01g026340, Sopen01g026470,
Sopen01g027860, Sopen01g027930, Sopen01g028170, Sopen01g028400, Sopen01g029930, Sopen01g031500, Sopen01g031730, Sopen01g035700, Sopen01g036400, Sopen01g041290, Sopen01g041300, Sopen01g041320, Sopen01g044520, Sopen01g045380, Sopen01g046720, Sopen01g047640, Sopen01g049270, Sopen01g053230, Sopen01g053850, Sopen02g002130, Sopen02g002970, Sopen02g003070, Sopen02g007660, Sopen02g007770, Sopen02g007780,
Sopen02g008660, Sopen02g009070, Sopen02g009080, Sopen02g009340, Sopen02g009570, Sopen02g009740, Sopen02g010330, Sopen02g010420, Sopen02g011650, Sopen02g011720, Sopen02g012250, Sopen02g012360, Sopen02g014260, Sopen02g015530, Sopen02g016440, Sopen02g017100, Sopen02g022010, Sopen02g022660, Sopen02g025970, Sopen02g026330, Sopen02g027120, Sopen02g027480, Sopen02g028670, Sopen02g029880, Sopen02g030050,
Sopen02g030980, Sopen02g031100, Sopen02g031230, Sopen02g033630, Sopen02g034650, Sopen03g001950, Sopen03g001960, Sopen03g002010, Sopen03g004370, Sopen03g005100, Sopen03g005190, Sopen03g007680, Sopen03g007920, Sopen03g007930, Sopen03g008100, Sopen03g008550, Sopen03g009580, Sopen03g010750, Sopen03g011520, Sopen03g011670, Sopen03g012690, Sopen03g013160, Sopen03g013450, Sopen03g014440, Sopen03g014870,
Sopen03g016280, Sopen03g016560, Sopen03g016730, Sopen03g016740, Sopen03g018470, Sopen03g018760, Sopen03g019360, Sopen03g020330, Sopen03g022730, Sopen03g023570, Sopen03g025400, Sopen03g026690, Sopen03g027160, Sopen03g027170, Sopen03g030080, Sopen03g030930, Sopen03g031240, Sopen03g032450, Sopen03g032530, Sopen03g032720, Sopen03g033370, Sopen03g035670, Sopen03g036510, Sopen03g036790, Sopen03g037940,
Sopen03g038050, Sopen03g041080, Sopen03g041650, Sopen04g001120, Sopen04g001510, Sopen04g003390, Sopen04g003460, Sopen04g003700, Sopen04g005540, Sopen04g006600, Sopen04g006760, Sopen04g006920, Sopen04g007990, Sopen04g008210, Sopen04g009540, Sopen04g009610, Sopen04g009820, Sopen04g010130, Sopen04g011090, Sopen04g012000, Sopen04g014530, Sopen04g014770, Sopen04g014790, Sopen04g014900, Sopen04g015830,
Sopen04g015940, Sopen04g017260, Sopen04g017510, Sopen04g017590, Sopen04g018600, Sopen04g018840, Sopen04g018860, Sopen04g020840, Sopen04g021130, Sopen04g021730, Sopen04g021920, Sopen04g022670, Sopen04g023140, Sopen04g023350, Sopen04g024190, Sopen04g024200, Sopen04g024330, Sopen04g025340, Sopen04g025390, Sopen04g025790, Sopen04g026810, Sopen04g028530, Sopen04g030450, Sopen04g030970, Sopen04g031250,
Sopen04g033690, Sopen04g034000, Sopen04g034480, Sopen04g034760, Sopen04g035240, Sopen05g001980, Sopen05g003240, Sopen05g003930, Sopen05g005350, Sopen05g009450, Sopen05g010420, Sopen05g010650, Sopen05g010660, Sopen05g012140, Sopen05g012490, Sopen05g013390, Sopen05g013880, Sopen05g013940, Sopen05g015480, Sopen05g015570, Sopen05g015700, Sopen05g017190, Sopen05g017600, Sopen05g018420, Sopen05g018430,
Sopen05g019790, Sopen05g020030, Sopen05g020610, Sopen05g020830, Sopen05g021020, Sopen05g021250, Sopen05g021280, Sopen05g022390, Sopen05g022400, Sopen05g023020, Sopen05g023930, Sopen05g024160, Sopen05g024240, Sopen05g025580, Sopen05g026400, Sopen05g026590, Sopen05g027300, Sopen05g028620, Sopen05g029760, Sopen05g032480, Sopen05g032810, Sopen05g032980, Sopen06g001320, Sopen06g001960, Sopen06g002130,
Sopen06g004560, Sopen06g004750, Sopen06g005070, Sopen06g005270, Sopen06g005340, Sopen06g005950, Sopen06g007020, Sopen06g007320, Sopen06g007690, Sopen06g008210, Sopen06g008300, Sopen06g008740, Sopen06g008910, Sopen06g009770, Sopen06g011860, Sopen06g012500, Sopen06g013400, Sopen06g013410, Sopen06g013620, Sopen06g014840, Sopen06g015990, Sopen06g017140, Sopen06g017420, Sopen06g021020, Sopen06g023790,
Sopen06g025410, Sopen06g026440, Sopen06g027290, Sopen06g027560, Sopen06g032310, Sopen06g034110, Sopen06g034520, Sopen06g035420, Sopen07g001140, Sopen07g001780, Sopen07g002710, Sopen07g002960, Sopen07g004480, Sopen07g004750, Sopen07g006830, Sopen07g007280, Sopen07g007500, Sopen07g008270, Sopen07g008520, Sopen07g009390, Sopen07g010160, Sopen07g010280, Sopen07g010980, Sopen07g011890, Sopen07g012570,
Sopen07g013190, Sopen07g013210, Sopen07g013550, Sopen07g015270, Sopen07g015600, Sopen07g015890, Sopen07g016040, Sopen07g016050, Sopen07g016180, Sopen07g017380, Sopen07g017390, Sopen07g017900, Sopen07g017950, Sopen07g017980, Sopen07g019900, Sopen07g020300, Sopen07g020950, Sopen07g021420, Sopen07g021560, Sopen07g022780, Sopen07g022880, Sopen07g025250, Sopen07g025600, Sopen07g026210, Sopen07g028970,
Sopen07g029800, Sopen07g030110, Sopen07g030330, Sopen07g031430, Sopen07g033300, Sopen07g033750, Sopen08g002840, Sopen08g005350, Sopen08g007610, Sopen08g008220, Sopen08g008730, Sopen08g008740, Sopen08g009410, Sopen08g010040, Sopen08g011520, Sopen08g011910, Sopen08g013490, Sopen08g013820, Sopen08g014590, Sopen08g015040, Sopen08g015440, Sopen08g015580, Sopen08g016130, Sopen08g016830, Sopen08g017430,
Sopen08g019200, Sopen08g020050, Sopen08g020410, Sopen08g021120, Sopen08g022050, Sopen08g022180, Sopen08g022840, Sopen08g023400, Sopen08g024040, Sopen08g024300, Sopen08g024950, Sopen08g025000, Sopen08g026250, Sopen08g026580, Sopen08g028020, Sopen08g028430, Sopen08g029550, Sopen08g030520, Sopen09g001900, Sopen09g002530, Sopen09g004190, Sopen09g005470, Sopen09g006790, Sopen09g008650, Sopen09g010120,
Sopen09g010590, Sopen09g011450, Sopen09g011620, Sopen09g012400, Sopen09g013120, Sopen09g014970, Sopen09g015040, Sopen09g017130, Sopen09g017880, Sopen09g017980, Sopen09g018890, Sopen09g019320, Sopen09g019870, Sopen09g021790, Sopen09g022640, Sopen09g023300, Sopen09g023630, Sopen09g023720, Sopen09g024290, Sopen09g024410, Sopen09g024870, Sopen09g025710, Sopen09g026250, Sopen09g026490, Sopen09g030360,
Sopen09g031420, Sopen09g032020, Sopen09g032030, Sopen09g033020, Sopen09g033370, Sopen09g033770, Sopen09g035930, Sopen09g036230, Sopen10g005020, Sopen10g005370, Sopen10g005450, Sopen10g006220, Sopen10g006280, Sopen10g006660, Sopen10g007200, Sopen10g008160, Sopen10g008270, Sopen10g009330, Sopen10g009370, Sopen10g009380, Sopen10g010880, Sopen10g011570, Sopen10g012170, Sopen10g012180, Sopen10g012540,
Sopen10g012650, Sopen10g012820, Sopen10g013190, Sopen10g013500, Sopen10g014480, Sopen10g014630, Sopen10g015440, Sopen10g015500, Sopen10g015550, Sopen10g016400, Sopen10g016410, Sopen10g016510, Sopen10g016620, Sopen10g017300, Sopen10g017430, Sopen10g017730, Sopen10g017950, Sopen10g018380, Sopen10g018930, Sopen10g020190, Sopen10g020610, Sopen10g021100, Sopen10g021730, Sopen10g021950, Sopen10g022310,
Sopen10g023760, Sopen10g023790, Sopen10g023800, Sopen10g026390, Sopen10g026460, Sopen10g027910, Sopen10g030700, Sopen10g030980, Sopen10g031660, Sopen10g032100, Sopen10g033460, Sopen10g035110, Sopen11g001050, Sopen11g003970, Sopen11g004170, Sopen11g004690, Sopen11g005090, Sopen11g005110, Sopen11g006250, Sopen11g006770, Sopen11g007820, Sopen11g009240, Sopen11g009250, Sopen11g009920, Sopen11g011780,
Sopen11g011920, Sopen11g013400, Sopen11g013950, Sopen11g014090, Sopen11g014170, Sopen11g014280, Sopen11g015900, Sopen11g017160, Sopen11g017550, Sopen11g018660, Sopen11g019710, Sopen11g019730, Sopen11g021110, Sopen11g021550, Sopen11g021660, Sopen11g023620, Sopen11g024550, Sopen11g025420, Sopen11g026850, Sopen11g027290, Sopen11g027300, Sopen11g027870, Sopen11g028050, Sopen12g004060, Sopen12g004880,
Sopen12g005250, Sopen12g006560, Sopen12g007130, Sopen12g008020, Sopen12g009580, Sopen12g010040, Sopen12g010750, Sopen12g010830, Sopen12g011740, Sopen12g013030, Sopen12g014360, Sopen12g014820, Sopen12g014990, Sopen12g015340, Sopen12g015450, Sopen12g016390, Sopen12g016600, Sopen12g017620, Sopen12g017890, Sopen12g019010, Sopen12g019870, Sopen12g020860, Sopen12g021160, Sopen12g021380, Sopen12g021530,
Sopen12g025670, Sopen12g025880, Sopen12g026140, Sopen12g026570, Sopen12g026660, Sopen12g027230, Sopen12g027450, Sopen12g027550, Sopen12g027950, Sopen12g028470, Sopen12g030090, Sopen12g032880
